A KEGG organism pathway
Organism: Edwardsiella ictaluri (Prokaryotes > Bacteria > Enterobacteria > Edwardsiella)
Projected from a reference pathway through KEGG orthologs, so not all of it need apply to this organism.

Reaction sequence 1:
1) beta-D-Glucose 6-phosphate => D-Glucono-1,5-lactone 6-phosphate. beta-D-Glucose 6-phosphate + NADP+ <=> D-Glucono-1,5-lactone 6-phosphate + NADPH + H+ (R02736, EC 1.1.1.363, 1.1.1.49). Catalysed by glucose-6-phosphate 1-dehydrogenase: NT01EI_1607. Alternatively: beta-D-Glucose 6-phosphate + NAD+ <=> D-Glucono-1,5-lactone 6-phosphate + NADH + H+ (R10907, EC 1.1.1.363). Catalysed by glucose-6-phosphate 1-dehydrogenase: NT01EI_1607.
2) D-Glucono-1,5-lactone 6-phosphate => 6-Phospho-D-gluconate. D-Glucono-1,5-lactone 6-phosphate + H2O <=> 6-Phospho-D-gluconate (R02035, EC 3.1.1.31). Catalysed by 6-phosphogluconolactonase: NT01EI_1608.
3) 6-Phospho-D-gluconate => D-Ribulose 5-phosphate. 6-Phospho-D-gluconate + NADP+ <=> D-Ribulose 5-phosphate + CO2 + NADPH + H+ (R01528, EC 1.1.1.44). Catalysed by 6-phosphogluconate dehydrogenase: NT01EI_1320. Alternatively: 6-Phospho-D-gluconate + NAD+ <=> D-Ribulose 5-phosphate + CO2 + NADH + H+ (R10221, EC 1.1.1.343). Catalysed by 6-phosphogluconate dehydrogenase: NT01EI_1320.
4) D-Ribulose 5-phosphate <=> D-Xylulose 5-phosphate (R01529, EC 5.1.3.1). Catalysed by ribulose-phosphate 3-epimerase: NT01EI_3620.
5) From the product of step 3: D-Ribulose 5-phosphate <=> D-Ribose 5-phosphate. D-Ribose 5-phosphate <=> D-Ribulose 5-phosphate (R01056, EC 5.3.1.6). Catalysed by ribose 5-phosphate isomerase A: NT01EI_3362; ribose 5-phosphate isomerase B: NT01EI_1222.
6) D-Ribose 5-phosphate + D-Xylulose 5-phosphate <=> Sedoheptulose 7-phosphate + D-Glyceraldehyde 3-phosphate. Sedoheptulose 7-phosphate + D-Glyceraldehyde 3-phosphate <=> D-Ribose 5-phosphate + D-Xylulose 5-phosphate (R01641, EC 2.2.1.1). Catalysed by transketolase: NT01EI_1366, NT01EI_1367, NT01EI_3370.
7) Sedoheptulose 7-phosphate + D-Glyceraldehyde 3-phosphate <=> D-Erythrose 4-phosphate + D-Fructose 6-phosphate (R08575, EC 2.2.1.2). Catalysed by transaldolase: NT01EI_0665.
8) D-Erythrose 4-phosphate + D-Xylulose 5-phosphate <=> D-Fructose 6-phosphate + D-Glyceraldehyde 3-phosphate. D-Fructose 6-phosphate + D-Glyceraldehyde 3-phosphate <=> D-Erythrose 4-phosphate + D-Xylulose 5-phosphate (R01067, EC 2.2.1.1). Catalysed by transketolase: NT01EI_1366, NT01EI_1367, NT01EI_3370.
9) D-Fructose 6-phosphate <=> alpha-D-Glucose 6-phosphate. alpha-D-Glucose 6-phosphate <=> D-Fructose 6-phosphate (R13199, EC 5.3.1.9). Catalysed by glucose-6-phosphate isomerase: NT01EI_0210.
10) alpha-D-Glucose 6-phosphate <=> beta-D-Glucose 6-phosphate (R02739, EC 5.3.1.9). Catalysed by glucose-6-phosphate isomerase: NT01EI_0210.

Reaction sequence 2:
1) beta-D-Glucose 6-phosphate => D-Glucono-1,5-lactone 6-phosphate. Reaction R02736 (NT01EI_1607), as in step 1 of reaction sequence 1.
2) D-Glucono-1,5-lactone 6-phosphate => 6-Phospho-D-gluconate. Reaction R02035 (NT01EI_1608), as in step 2 of reaction sequence 1.
3) 6-Phospho-D-gluconate => 2-Dehydro-3-deoxy-6-phospho-D-gluconate. 6-Phospho-D-gluconate <=> 2-Dehydro-3-deoxy-6-phospho-D-gluconate + H2O (R02036, EC 4.2.1.12). Catalysed by phosphogluconate dehydratase: NT01EI_1609.
4) 2-Dehydro-3-deoxy-6-phospho-D-gluconate <=> D-Glyceraldehyde 3-phosphate + Pyruvate (R05605, EC 4.1.2.14). Catalysed by 2-dehydro-3-deoxyphosphogluconate aldolase / (4S)-4-hydroxy-2-oxoglutarate aldolase: NT01EI_1610.

Reaction sequence 3 (genes listed for only part of it):
1) D-Ribulose 5-phosphate + Formaldehyde <=> D-arabino-Hex-3-ulose 6-phosphate. Reaction R05338. No gene is listed for this step.
2) D-arabino-Hex-3-ulose 6-phosphate <=> D-Fructose 6-phosphate. Reaction R05339. No gene is listed for this step.
3) D-Fructose 6-phosphate => D-Fructose 1,6-bisphosphate. ATP + D-Fructose 6-phosphate <=> ADP + D-Fructose 1,6-bisphosphate (R00756, EC 2.7.1.11). Catalysed by 6-phosphofructokinase 1: NT01EI_3808; 6-phosphofructokinase 2: NT01EI_1878.
4) D-Fructose 1,6-bisphosphate <=> D-Glyceraldehyde 3-phosphate. D-Fructose 1,6-bisphosphate <=> Glycerone phosphate + D-Glyceraldehyde 3-phosphate (R01068, EC 4.1.2.13). Catalysed by fructose-bisphosphate aldolase, class II: NT01EI_1760, NT01EI_3367.

Further reactions:
* D-Ribose 5-phosphate <=> 5-Phospho-alpha-D-ribose 1-diphosphate. ATP + D-Ribose 5-phosphate <=> AMP + 5-Phospho-alpha-D-ribose 1-diphosphate (R01049, EC 2.7.6.1). Catalysed by ribose-phosphate pyrophosphokinase: NT01EI_1560.
* 2-Dehydro-3-deoxy-D-gluconate => 2-Dehydro-3-deoxy-6-phospho-D-gluconate. ATP + 2-Dehydro-3-deoxy-D-gluconate <=> ADP + 2-Dehydro-3-deoxy-6-phospho-D-gluconate (R01541, EC 2.7.1.45). Catalysed by 2-dehydro-3-deoxygluconokinase: NT01EI_3748.
* D-Fructose 1,6-bisphosphate => D-Fructose 6-phosphate. D-Fructose 1,6-bisphosphate + H2O <=> D-Fructose 6-phosphate + Orthophosphate (R00762, EC 3.1.3.11). Catalysed by fructose-1,6-bisphosphatase II: NT01EI_3791; fructose-1,6-bisphosphatase I: NT01EI_0441.
* alpha-D-Glucose 6-phosphate <=> beta-D-Fructose 6-phosphate (R02740, EC 5.3.1.9). Catalysed by glucose-6-phosphate isomerase: NT01EI_0210.
* D-Gluconic acid => 6-Phospho-D-gluconate. ATP + D-Gluconic acid <=> ADP + 6-Phospho-D-gluconate (R01737, EC 2.7.1.12). Catalysed by gluconokinase: NT01EI_0125.
* D-Gluconic acid <=> 2-Keto-D-gluconic acid. D-Gluconic acid + NADP+ <=> 2-Keto-D-gluconic acid + NADPH + H+ (R01739, EC 1.1.1.215). Catalysed by glyoxylate/hydroxypyruvate/2-ketogluconate reductase: NT01EI_2538.
* D-Ribose <=> D-Ribose 5-phosphate. ATP + D-Ribose <=> ADP + D-Ribose 5-phosphate (R01051, EC 2.7.1.15). Catalysed by ribokinase: NT01EI_3892.
* alpha-D-Ribose 1-phosphate <=> D-Ribose 5-phosphate (R01057, EC 5.4.2.2, 5.4.2.7). Catalysed by phosphoglucomutase: NT01EI_2893; phosphopentomutase: NT01EI_0564.
* 2-Deoxy-D-ribose 1-phosphate <=> 2-Deoxy-D-ribose 5-phosphate (R02749, EC 5.4.2.7). Catalysed by phosphopentomutase: NT01EI_0564.
* 2-Deoxy-D-ribose 5-phosphate <=> D-Glyceraldehyde 3-phosphate. 2-Deoxy-D-ribose 5-phosphate <=> D-Glyceraldehyde 3-phosphate + Acetaldehyde (R01066, EC 4.1.2.4). Catalysed by deoxyribose-phosphate aldolase: NT01EI_0562.
* Deoxyribose <=> 2-Deoxy-D-ribose 5-phosphate. 2-Deoxy-D-ribose 5-phosphate + ADP <=> Deoxyribose + ATP (R02750, EC 2.7.1.15). Catalysed by ribokinase: NT01EI_3892.

The pathway described above: Pentose phosphate pathway - Edwardsiella ictaluri
KEGG pathway eic00030
Class: Metabolism > Carbohydrate metabolism

Modules complete in this genome:
* Glucuronate degradation, glucuronate => pyruvate + glyceraldehyde-3P (M00061)
* Pentose phosphate pathway (Pentose phosphate cycle) (M00004)
* PRPP biosynthesis, ribose-5P => PRPP (M00005)
* Pentose phosphate pathway, oxidative phase, glucose-6P => ribulose-5P (M00006)
* Pentose phosphate pathway, non-oxidative phase, fructose-6P => ribose-5P (M00007)
* Entner-Doudoroff pathway, glucose-6P => glyceraldehyde-3P + pyruvate (M00008)
* Galacturonate degradation, bacteria, galacturonate => pyruvate + glyceraldehyde-3P (M00631)
